A KEGG organism pathway
Organism: Oceanobacillus jeddahense (Prokaryotes > Bacteria > Bacilli > Oceanobacillus)
Genes are placed on KEGG's reference pathway by orthology. The organism may not use every step.
Only part of this genome's gene assignments is listed here.

Reactions:
* (3S)-3-Hydroxyadipyl-CoA => 3-Oxoadipyl-CoA. (3S)-3-Hydroxyadipyl-CoA + NAD+ <=> 3-Oxoadipyl-CoA + NADH + H+ (R06941, EC 1.1.1.157). Catalysed by 3-hydroxybutyryl-CoA dehydrogenase: NP439_04105, NP439_18640, NP439_19975, NP439_21910.
* Phenylpyruvate <=> L-Phenylalanine. L-Phenylalanine + 2-Oxoglutarate <=> Phenylpyruvate + L-Glutamate (R00694, EC 2.6.1.9). Catalysed by histidinol-phosphate aminotransferase: hisC (NP439_05255), hisC (NP439_12870).
* D-Phenylalanine <=> Phenylpyruvate. D-Phenylalanine + 2-Oxoglutarate <=> Phenylpyruvate + D-Glutamate (R01582, EC 2.6.1.21). Catalysed by D-alanine transaminase: dat (NP439_10910).

Name of this pathway: Phenylalanine metabolism - Oceanobacillus jeddahense
KEGG pathway ojd00360
Class: Metabolism > Amino acid metabolism
